A KEGG organism pathway
Organism: Staphylococcus hsinchuensis (Prokaryotes > Bacteria > Bacilli > Staphylococcus)
The steps and any description are KEGG's general ones. This genome's genes are matched to them by orthology.
Only part of this genome's gene assignments is listed here.

## Reactions
  3-Hydroxypimeloyl-CoA => 3-Oxopimeloyl-CoA. 3-Hydroxypimeloyl-CoA + NAD+ <=> 3-Oxopimeloyl-CoA + NADH + H+ (R05305, EC 1.1.1.35). Catalysed by 3-hydroxyacyl-CoA dehydrogenase: QQM35_03390.

The pathway described above: Benzoate degradation - Staphylococcus hsinchuensis
KEGG pathway shsi00362
Class: Metabolism > Xenobiotics biodegradation and metabolism
